DNA replication - Anoxybacter fermentans
KEGG pathway aft03030
Organism: Anoxybacter fermentans (Prokaryotes > Bacteria > Clostridia > Anoxybacter)
Derived from the reference map by orthology, which does not show that the pathway is active here.
Only part of this genome's gene assignments is listed here.
Class: Genetic Information Processing > Replication and repair

Genes:
- BBF96_00835: DNA ligase (NAD(+)) LigA [K01972; EC 6.5.1.2]
- BBF96_06920: DNA primase [K02316; EC 2.7.7.101]
- BBF96_15275: DNA polymerase III subunit alpha [K02337; EC 2.7.7.7]
- BBF96_13190: single-stranded DNA-binding protein [K03111]
- polC (BBF96_02635): DNA polymerase III subunit alpha, Gram-positive type [K03763; EC 2.7.7.7]
